Polypeptide chain elongation in Staphylococcus rostri

Class: Protein biosynthesis. Proteins placed by automatic annotation (unreviewed entries).

Other members. Genes: efp (CD122_04035, A0A2K3YU84)
